Bacterial secretion system - Thiomicrorhabdus immobilis
KEGG pathway tib03070
Organism: Thiomicrorhabdus immobilis (Prokaryotes > Bacteria > other Gammaproteobacteria > Thiomicrorhabdus)
Derived from the reference map by orthology, which does not show that the pathway is active here.
Class: Environmental Information Processing > Membrane transport

Genes:
  xcpQ (THMIRHAM_21150): type II secretion system protein GspD [K02453]
  xcpS (THMIRHAM_21130): type II secretion system protein GspF [K02455]
  gspG (THMIRHAM_21120): type II secretion system protein GspG [K02456]
  THMIRHAM_17180: type II secretion system protein E [K02454; EC 7.4.2.8]
  xcpR (THMIRHAM_21140): type II secretion system protein E [K02454; EC 7.4.2.8]
  secD (THMIRHAM_05680): protein translocase subunit SecD [K03072]
  secF (THMIRHAM_05690): protein-export membrane protein SecF [K03074]
  secE (THMIRHAM_03360): protein translocase subunit SecE [K03073]
  secG (THMIRHAM_15030): protein-export membrane protein SecG [K03075]
  secY (THMIRHAM_03690): protein translocase subunit SecY [K03076]
  yajC (THMIRHAM_05670): preprotein translocase subunit YajC [K03210]
  yidC (THMIRHAM_22470): membrane protein insertase YidC [K03217]
  secA (THMIRHAM_16310): protein translocase subunit SecA [K03070; EC 7.4.2.8]
  ftsY (THMIRHAM_20040): signal recognition particle receptor FtsY [K03110]
  secB (THMIRHAM_20140): protein-export protein SecB [K03071]
  ffh (THMIRHAM_06010): signal recognition particle protein [K03106; EC 3.6.5.4]
  tatA (THMIRHAM_01900): Sec-independent protein translocase protein TatA [K03116]
  THMIRHAM_01880: hypothetical protein [K03118]
